Pathway: Porphyrin metabolism - Methylibium petroleiphilum
KEGG pathway mpt00860
Organism: Methylibium petroleiphilum (Prokaryotes > Bacteria > Betaproteobacteria > Methylibium)
Derived from the reference map by orthology, which does not show that the pathway is active here.
Class: Metabolism > Metabolism of cofactors and vitamins

Porphyrins are a group of chemical compounds with the backbone ring structure consisting of four linked pyrrole units. Metal complexes of porphyrins, as well as those of corrinoids with the one-carbon shorter ring structure, play important biological roles. They include iron-containing heme, magnesium-containing chlorophyll, nickel-containing coenzyme F430 and cobalt-containing cobamide (such as vitamin B12 coenzyme) as shown in this map.

Heme biosynthesis, plants and bacteria, glutamate => heme (module M00121, complete in this genome):
Step 1: L-Glutamate => L-Glutamyl-tRNA(Glu). tRNA(Glu) + L-Glutamate + ATP <=> L-Glutamyl-tRNA(Glu) + Diphosphate + AMP (R05578, EC 6.1.1.17). Catalysed by glutamyl-tRNA synthetase: Mpe_A2149.
Step 2: L-Glutamyl-tRNA(Glu) => (S)-4-Amino-5-oxopentanoate. L-Glutamyl-tRNA(Glu) + NADPH + H+ <=> (S)-4-Amino-5-oxopentanoate + tRNA(Glu) + NADP+ (R04109, EC 1.2.1.70). Catalysed by glutamyl-tRNA reductase: Mpe_A0524.
Step 3: (S)-4-Amino-5-oxopentanoate => 5-Aminolevulinate. 5-Aminolevulinate <=> (S)-4-Amino-5-oxopentanoate (R02272, EC 5.4.3.8). Catalysed by glutamate-1-semialdehyde 2,1-aminomutase: Mpe_A3193.
Step 4: 5-Aminolevulinate => Porphobilinogen. 2 5-Aminolevulinate <=> Porphobilinogen + 2 H2O (R00036, EC 4.2.1.24). Catalysed by porphobilinogen synthase: Mpe_A0306.
Step 5: Porphobilinogen => Hydroxymethylbilane. 4 Porphobilinogen + H2O <=> Hydroxymethylbilane + 4 Ammonia (R00084, EC 2.5.1.61). Catalysed by hydroxymethylbilane synthase: Mpe_A3002.
Step 6: Hydroxymethylbilane => Uroporphyrinogen III. Hydroxymethylbilane <=> Uroporphyrinogen III + H2O (R03165, EC 4.2.1.75). Catalysed by uroporphyrinogen-III synthase: Mpe_A3001.
Step 7: Uroporphyrinogen III => Coproporphyrinogen III. Uroporphyrinogen III <=> Coproporphyrinogen III + 4 CO2 (R03197, EC 4.1.1.37). Catalysed by uroporphyrinogen decarboxylase: Mpe_A0134.
Step 8: Coproporphyrinogen III => Protoporphyrinogen IX. Coproporphyrinogen III + Oxygen <=> Protoporphyrinogen IX + 2 CO2 + 2 H2O (R03220, EC 1.3.3.3). Catalysed by coproporphyrinogen III oxidase: Mpe_A1339. Alternatively: Coproporphyrinogen III + 2 S-Adenosyl-L-methionine <=> Protoporphyrinogen IX + 2 CO2 + 2 L-Methionine + 2 5'-Deoxyadenosine (R06895, EC 1.3.98.3). Catalysed by oxygen-independent coproporphyrinogen III oxidase: Mpe_A2470.
Step 9: Protoporphyrinogen IX => Protoporphyrin. Protoporphyrinogen IX + 3 Acceptor <=> Protoporphyrin + 3 Reduced acceptor (R12605, EC 1.3.99.-). Catalysed by protoporphyrinogen IX oxidase: Mpe_A0307.
Step 10: Protoporphyrin => Heme. Protoporphyrin + Fe2+ <=> Heme + 2 H+ (R00310, EC 4.98.1.1). Catalysed by protoporphyrin/coproporphyrin ferrochelatase: Mpe_A2495.

Cobalamin biosynthesis, cobyrinate a,c-diamide => cobalamin (module M00122, complete in this genome):
Step 1: Cob(II)yrinate a,c diamide => Adenosyl cobyrinate a,c diamide. 2 ATP + 2 Cob(II)yrinate a,c diamide + [Reduced NADPH---hemoprotein reductase] <=> 2 Triphosphate + 2 Adenosyl cobyrinate a,c diamide + [Oxidized NADPH---hemoprotein reductase] (R12184, EC 2.5.1.17). Catalysed by cob(I)alamin adenosyltransferase: Mpe_A3773, Mpe_B0546, Mpe_B0543; cob(I)alamin adenosyltransferase: btuR (Mpe_B0515).
Step 2: Adenosyl cobyrinate a,c diamide => Adenosyl cobyrinate hexaamide. Adenosyl cobyrinate a,c diamide + 4 L-Glutamine + 4 ATP + 4 H2O <=> Adenosyl cobyrinate hexaamide + 4 L-Glutamate + 4 Orthophosphate + 4 ADP (R05225, EC 6.3.5.10). Catalysed by adenosylcobyric acid synthase: copQ (Mpe_A2304), cobQ (Mpe_B0518).
Step 3: Adenosyl cobyrinate hexaamide => Adenosyl cobinamide. ATP + Adenosyl cobyrinate hexaamide + (R)-1-Aminopropan-2-ol <=> ADP + Orthophosphate + Adenosyl cobinamide (R07302, EC 6.3.1.10). Catalysed by adenosylcobinamide-phosphate synthase: cbiB (Mpe_B0516), Mpe_A1109.
Step 4: Adenosyl cobinamide => Adenosyl cobinamide phosphate. Adenosyl cobinamide + ATP <=> Adenosyl cobinamide phosphate + ADP (R05221, EC 2.7.1.156). Catalysed by adenosylcobinamide kinase / adenosylcobinamide-phosphate guanylyltransferase: cobU (Mpe_A2308), cobU (Mpe_B0511). Alternatively: Adenosyl cobinamide + GTP <=> Adenosyl cobinamide phosphate + GDP (R06558, EC 2.7.1.156). Catalysed by adenosylcobinamide kinase / adenosylcobinamide-phosphate guanylyltransferase: cobU.
Alternative to steps 3-4: Adenosyl cobyrinate hexaamide => Adenosyl cobinamide phosphate. Adenosyl cobyrinate hexaamide + D-1-Aminopropan-2-ol O-phosphate + ATP <=> Adenosyl cobinamide phosphate + ADP + Orthophosphate (R06529, EC 6.3.1.10). Catalysed by adenosylcobinamide-phosphate synthase: cbiB, Mpe_A1109.
Step 5: Adenosyl cobinamide phosphate => Adenosine-GDP-cobinamide. Adenosyl cobinamide phosphate + GTP <=> Adenosine-GDP-cobinamide + Diphosphate (R05222, EC 2.7.7.62). Catalysed by adenosylcobinamide kinase / adenosylcobinamide-phosphate guanylyltransferase: cobU.
Step 6: New starting compound: Dimethylbenzimidazole => N1-(5-Phospho-alpha-D-ribosyl)-5,6-dimethylbenzimidazole. Nicotinate D-ribonucleotide + Dimethylbenzimidazole <=> Nicotinate + N1-(5-Phospho-alpha-D-ribosyl)-5,6-dimethylbenzimidazole + H+ (R04148, EC 2.4.2.21). Catalysed by nicotinate-nucleotide--dimethylbenzimidazole phosphoribosyltransferase: Mpe_A2303, cobT (Mpe_B0519), Mpe_A3126.
Step 7: N1-(5-Phospho-alpha-D-ribosyl)-5,6-dimethylbenzimidazole => alpha-Ribazole. N1-(5-Phospho-alpha-D-ribosyl)-5,6-dimethylbenzimidazole + H2O <=> alpha-Ribazole + Orthophosphate (R04594, EC 3.1.3.73). Catalysed by alpha-ribazole phosphatase: gmpB (Mpe_A2301), gpmB (Mpe_B0521).
Step 8: Adenosine-GDP-cobinamide + alpha-Ribazole => Cobamide coenzyme. Cobamide coenzyme + GMP <=> Adenosine-GDP-cobinamide + alpha-Ribazole (R05223, EC 2.7.8.26). Catalysed by adenosylcobinamide-GDP ribazoletransferase: cobS (Mpe_B0520), copS (Mpe_A2302).

Cobalamin biosynthesis, anaerobic, uroporphyrinogen III => sirohydrochlorin => cobyrinate a,c-diamide (module M00924, partly present):
Step 1: Uroporphyrinogen III => Precorrin 2. 2 S-Adenosyl-L-methionine + Uroporphyrinogen III <=> 2 S-Adenosyl-L-homocysteine + Precorrin 2 (R03194, EC 2.1.1.107). Catalysed by uroporphyrin-III C-methyltransferase: Mpe_A2321, cysG (Mpe_B0452), Mpe_A1498, cysG (Mpe_B0487); uroporphyrin-III C-methyltransferase: Mpe_A3000.
Step 2: Precorrin 2 => Sirohydrochlorin. Reaction R03947. No gene is listed for this step.
Step 3: Sirohydrochlorin => Cobalt-sirohydrochlorin. Sirohydrochlorin + Cobalt ion <=> Cobalt-sirohydrochlorin + 2 H+ (R05807, EC 4.99.1.3). Catalysed by sirohydrochlorin cobaltochelatase: cbiX (Mpe_B0439), Mpe_A1945, cbiX (Mpe_B0474).
Step 4: Cobalt-sirohydrochlorin => Cobalt-factor III. Cobalt-sirohydrochlorin + S-Adenosyl-L-methionine <=> Cobalt-factor III + S-Adenosyl-L-homocysteine (R05808, EC 2.1.1.151). Catalysed by precorrin-2/cobalt-factor-2 C20-methyltransferase: cobF (Mpe_B0443), cobF (Mpe_B0478).
Step 5: Cobalt-factor III => Cobalt-precorrin 4. S-Adenosyl-L-methionine + Cobalt-factor III + Reduced acceptor <=> S-Adenosyl-L-homocysteine + Cobalt-precorrin 4 + Acceptor (R11580, EC 2.1.1.272). Catalysed by precorrin-3B C17-methyltransferase / cobalt-factor III methyltransferase: cobJ (Mpe_B0447), cobJ (Mpe_B0482).
Step 6: Cobalt-precorrin 4 => Cobalt-precorrin 5A. Cobalt-precorrin 4 + S-Adenosyl-L-methionine <=> Cobalt-precorrin 5A + S-Adenosyl-L-homocysteine (R05810, EC 2.1.1.271). Catalysed by precorrin-4/cobalt-precorrin-4 C11-methyltransferase: cobM (Mpe_B0438), cobM (Mpe_B0473).
Step 7: Cobalt-precorrin 5A => Cobalt-precorrin 5B. Cobalt-precorrin 5A + H2O <=> Cobalt-precorrin 5B + Acetaldehyde (R07772, EC 3.7.1.12). Catalysed by cobalt-precorrin 5A hydrolase: cbiG (Mpe_B0444), cbiG (Mpe_B0445), cbiG (Mpe_B0480), cbiG (Mpe_B0479).
Step 8: Cobalt-precorrin 5B => Cobalt-precorrin 6. Cobalt-precorrin 5B + S-Adenosyl-L-methionine <=> Cobalt-precorrin 6 + S-Adenosyl-L-homocysteine (R07773, EC 2.1.1.195). Catalysed by cobalt-precorrin-5B (C1)-methyltransferase: cbiD (Mpe_B0441), cbiD (Mpe_B0476).
Step 9: Cobalt-precorrin 6 => Cobalt-dihydro-precorrin 6. Reaction R05812. No gene is listed for this step.
Step 10: Cobalt-dihydro-precorrin 6 => Cobalt-precorrin 7. Cobalt-dihydro-precorrin 6 + S-Adenosyl-L-methionine <=> Cobalt-precorrin 7 + S-Adenosyl-L-homocysteine + CO2 (R07774, EC 2.1.1.196). Catalysed by precorrin-6B C5,15-methyltransferase / cobalt-precorrin-6B C5,C15-methyltransferase: cobL (Mpe_B0442), cobL (Mpe_B0477).
Step 11: Cobalt-precorrin 7 => Cobalt-precorrin 8. Cobalt-precorrin 7 + S-Adenosyl-L-methionine <=> Cobalt-precorrin 8 + S-Adenosyl-L-homocysteine (R07775, EC 2.1.1.289). Catalysed by precorrin-6B C5,15-methyltransferase / cobalt-precorrin-6B C5,C15-methyltransferase: cobL.
Step 12: Cobalt-precorrin 8 <=> Cobyrinate (R05814, EC 5.4.99.60). Catalysed by precorrin-8X/cobalt-precorrin-8 methylmutase: cobH (Mpe_B0440), cobH (Mpe_B0475).
Step 13: Cobyrinate => Cob(II)yrinate a,c diamide. Cobyrinate + 2 L-Glutamine + 2 ATP + 2 H2O <=> Cob(II)yrinate a,c diamide + 2 L-Glutamate + 2 ADP + 2 Orthophosphate (R05815, EC 6.3.5.11). Catalysed by cobyrinic acid a,c-diamide synthase: cobB (Mpe_B0510), cobB (Mpe_B0437), cobB (Mpe_B0472).

Cobalamin biosynthesis, aerobic, uroporphyrinogen III => precorrin 2 => cobyrinate a,c-diamide (module M00925, partly present):
Step 1: Uroporphyrinogen III => Precorrin 2. Reaction R03194 (Mpe_A2321, cysG, Mpe_A1498, Mpe_A3000), as in step 1 of module M00924.
Step 2: Precorrin 2 => Precorrin 3A. S-Adenosyl-L-methionine + Precorrin 2 <=> S-Adenosyl-L-homocysteine + Precorrin 3A + H+ (R03948, EC 2.1.1.130). Catalysed by precorrin-2/cobalt-factor-2 C20-methyltransferase: cobF.
Step 3: Precorrin 3A => Precorrin 3B. Reaction R05217. No gene is listed for this step.
Step 4: Precorrin 3B => Precorrin 4. S-Adenosyl-L-methionine + Precorrin 3B <=> S-Adenosyl-L-homocysteine + Precorrin 4 (R05180, EC 2.1.1.131). Catalysed by precorrin-3B C17-methyltransferase / cobalt-factor III methyltransferase: cobJ.
Step 5: Precorrin 4 => Precorrin 5. S-Adenosyl-L-methionine + Precorrin 4 <=> S-Adenosyl-L-homocysteine + Precorrin 5 (R05181, EC 2.1.1.133). Catalysed by precorrin-4/cobalt-precorrin-4 C11-methyltransferase: cobM.
Step 6: Precorrin 5 => Precorrin 6X. Reaction R05219. No gene is listed for this step.
Step 7: Precorrin 6X => Precorrin 6Y. Reaction R05150. No gene is listed for this step.
Step 8: Precorrin 6Y => Precorrin 8X. 2 S-Adenosyl-L-methionine + Precorrin 6Y <=> 2 S-Adenosyl-L-homocysteine + Precorrin 8X + CO2 (R05149, EC 2.1.1.132). Catalysed by precorrin-6B C5,15-methyltransferase / cobalt-precorrin-6B C5,C15-methyltransferase: cobL.
Step 9: Precorrin 8X <=> Hydrogenobyrinate (R05177, EC 5.4.99.61). Catalysed by precorrin-8X/cobalt-precorrin-8 methylmutase: cobH.
Step 10: Hydrogenobyrinate => Hydrogenobyrinate a,c diamide. Hydrogenobyrinate + 2 L-Glutamine + 2 ATP + 2 H2O <=> Hydrogenobyrinate a,c diamide + 2 Orthophosphate + 2 L-Glutamate + 2 ADP (R05224, EC 6.3.5.9). Catalysed by cobyrinic acid a,c-diamide synthase: cobB.
Step 11: Hydrogenobyrinate a,c diamide => Cob(II)yrinate a,c diamide. Hydrogenobyrinate a,c diamide + Cobalt ion + ATP + H2O <=> Cob(II)yrinate a,c diamide + Orthophosphate + ADP + H+ (R05227, EC 6.6.1.2). Catalysed by cobaltochelatase CobS: Mpe_B0394; cobaltochelatase CobT: Mpe_B0391.

Further reactions:
Coproporphyrin III => Fe-coproporphyrin III. Fe-coproporphyrin III + 2 H+ <=> Coproporphyrin III + Fe2+ (R11329, EC 4.99.1.9). Catalysed by protoporphyrin/coproporphyrin ferrochelatase: Mpe_A2495.
Cob(I)yrinate a,c diamide => Adenosyl cobyrinate a,c diamide. Cob(I)yrinate a,c diamide + ATP <=> Adenosyl cobyrinate a,c diamide + Triphosphate (R05220, EC 2.5.1.17). Catalysed by cob(I)alamin adenosyltransferase: Mpe_A3773, Mpe_B0546, Mpe_B0543; cob(I)alamin adenosyltransferase: btuR.
Uroporphyrinogen I => Coproporphyrinogen I. Uroporphyrinogen I <=> Coproporphyrinogen I + 4 CO2 (R04972, EC 4.1.1.37). Catalysed by uroporphyrinogen decarboxylase: Mpe_A0134.
Geranylgeranyl bacteriochlorophyllide b => Bacteriochlorophyll b. Geranylgeranyl bacteriochlorophyllide b + 3 NADPH + 3 H+ <=> Bacteriochlorophyll b + 3 NADP+ (R11518, EC 1.3.1.111). Catalysed by geranylgeranyl diphosphate/geranylgeranyl-bacteriochlorophyllide a reductase: Mpe_A2779.
Geranylgeranyl bacteriochlorophyllide a => Bacteriochlorophyll a. Bacteriochlorophyll a + 3 NADP+ <=> Geranylgeranyl bacteriochlorophyllide a + 3 NADPH + 3 H+ (R11226, EC 1.3.1.111). Catalysed by geranylgeranyl diphosphate/geranylgeranyl-bacteriochlorophyllide a reductase: Mpe_A2779.
Fe2+ => Fe3+. Oxygen + 4 Fe2+ + 4 H+ <=> 4 Fe3+ + 2 H2O (R00078, EC 1.16.3.1). Catalysed by bacterioferritin: Mpe_A1260.
Heme => Heme O. Heme + H2O + trans,trans-Farnesyl diphosphate <=> Heme O + Diphosphate (R07411, EC 2.5.1.141). Catalysed by heme o synthase: Mpe_A3173.
Heme O => Heme A. Heme O + H2O + 2 Acceptor <=> Heme A + 2 Reduced acceptor (R07412, EC 1.17.99.9). Catalysed by heme a synthase: Mpe_A3174.
Cob(I)alamin => Cobamide coenzyme. ATP + Cob(I)alamin <=> Triphosphate + Cobamide coenzyme (R01492, EC 2.5.1.17). Catalysed by cob(I)alamin adenosyltransferase: Mpe_A3773, Mpe_B0546, Mpe_B0543; cob(I)alamin adenosyltransferase: btuR.
Cobinamide => Adenosyl cobinamide. ATP + Cobinamide <=> Triphosphate + Adenosyl cobinamide (R07268, EC 2.5.1.17). Catalysed by cob(I)alamin adenosyltransferase: Mpe_A3773, Mpe_B0546, Mpe_B0543; cob(I)alamin adenosyltransferase: btuR.

Modules complete in this genome:
Heme biosynthesis, plants and bacteria, glutamate => heme (M00121)
Cobalamin biosynthesis, cobyrinate a,c-diamide => cobalamin (M00122)
